Organism: Tarenaya hassleriana
Source: MapMan bin assignment (PLAZA 5.0)

Genes assigned to this bin (4):
THA.LOC104812206, THA.LOC104818559, THA.LOC104824854, THA.LOC104824860

MapMan bin: Protein homeostasis > proteolysis > serine-type peptidase activities > S8-class protease (subtilisin) families > protease (SBT6.2)
Identifier: 19.4.2.1.7
Parent bin: Protein homeostasis > proteolysis > serine-type peptidase activities > S8-class protease (subtilisin) families
